Organism: Triticum aestivum
Source: MapMan bin assignment (PLAZA 5.0)

Genes assigned to this bin (31):
LOC123038322 LOC123045662 LOC123053537 LOC123056076 LOC123061153 LOC123086771 LOC123091208 LOC123096196 LOC123102109 LOC123111884 LOC123115533 LOC123119289 LOC123128169 LOC123128392 LOC123133342 LOC123136509 LOC123137975 LOC123138252 LOC123138318 LOC123145265 LOC123145511 LOC123146936 LOC123148876 LOC123156307 LOC123164984
LOC123180449 LOC123182015 LOC123182035 LOC123182492 LOC123183187 TraesCS2A03G0805500

MapMan bin: Protein homeostasis > proteolysis > serine-type peptidase activities > S1-class protease (Deg)
Identifier: 19.4.2.3
Parent bin: Protein homeostasis > proteolysis > serine-type peptidase activities
